Gut microbiome atlas model msp_1819: Pentose and glucuronate interconversions
Organism: unclassified Lachnospiraceae (metagenomic species pangenome msp_1819)
5 reactions.
The model file names no subsystems; reactions are grouped by the subsystem or pathway that their identifiers have in BiGG, VMH, KEGG or MetaCyc, so a group may be only a fragment of its pathway.

1. 2,5-dioxopentanoate:NADP+ 5-oxidoreductase, EC 1.2.1.26
   H2O + NADP + 2,5-Dioxopentanoate => NADPH + 2-Oxoglutarate + 2 H+  (cytosol)

2. UDPglucose:NAD+ oxidoreductase, EC 1.1.1.22
   H2O + 2 NAD + UDP-glucose => 2 NADH + 3 H+ + UDPglucuronate  (cytosol)

3. D-Ribitol-5-phosphate:NADP+ 2-oxidoreductase, EC 1.1.1.137
   NADP + Ribitol 5-phosphate <=> NADPH + H+ + D-Ribulose5-phosphate  (cytosol)

4. 2-Dehydro-3-deoxy-D-gluconate:NAD+ 5-oxidoreductase, EC 1.1.1.125, 1.1.1.127
   NADH + H+ + 2,5-Diketo-3-deoxy-D-gluconate => NAD + 2-keto-3-deoxygluconate  (cytosol)

5. CTP:D-ribitol-5-phosphate cytidylyltransferase, EC 2.7.7.40
   CTP + Ribitol 5-phosphate <=> PPi + CDP-ribitol  (cytosol)